Biosynthesis of various siderophores - Acinetobacter dispersus
KEGG pathway ads00975
Organism: Acinetobacter dispersus (Prokaryotes > Bacteria > other Gammaproteobacteria > Acinetobacter)
Genes are placed on KEGG's reference pathway by orthology. The organism may not use every step.
Only part of this genome's gene assignments is listed here.
Class: Metabolism > Biosynthesis of other secondary metabolites

Reactions:
2-[(2-Aminoethylcarbamoyl)methyl]-2-hydroxybutanedioate => 2-[(L-Alanin-3-ylcarbamoyl)methyl]-3-(2-aminoethylcarbamoyl)-2-hydroxypropanoate. ATP + 2-[(2-Aminoethylcarbamoyl)methyl]-2-hydroxybutanedioate + L-2,3-Diaminopropanoate <=> AMP + Diphosphate + 2-[(L-Alanin-3-ylcarbamoyl)methyl]-3-(2-aminoethylcarbamoyl)-2-hydroxypropanoate (R12311, EC 6.3.2.55). Catalysed by 2-[(L-alanin-3-ylcarbamoyl)methyl]-3-(2-aminoethylcarbamoyl)-2-hydroxypropanoate/diaminobutyryl-citryl-ethanolamine synthase: FPL17_05855.
Links L-Aspartate 4-semialdehyde and L-2,4-Diaminobutanoate. L-Glutamate + L-Aspartate 4-semialdehyde <=> 2-Oxoglutarate + L-2,4-Diaminobutanoate (R06977, EC 2.6.1.76). Catalysed by diaminobutyrate-2-oxoglutarate transaminase: FPL17_00775.
Links L-2,4-Diaminobutanoate and 1,3-Diaminopropane. L-2,4-Diaminobutanoate <=> 1,3-Diaminopropane + CO2 (R07650, EC 4.1.1.86). Catalysed by L-2,4-diaminobutyrate decarboxylase: FPL17_00780.
Cadaverine + FADH2 + Oxygen <=> N-Hydroxycadaverine + FAD + H2O (R13598, EC 1.14.13.-). Catalysed by putrescine/cadaverine/1,3-diaminopropane N-hydroxylase: FPL17_05865.

Other genes on the map:
FPL17_05850: IucA/IucC family siderophore biosynthesis protein [K23375; EC 6.3.2.56, 6.3.2.-]
